MapMan bin: Vesicle trafficking > post-Golgi trafficking > clathrin coated vesicle (CCV) machinery > AP-3 cargo adaptor complex > large subunit beta (AP3B)
Species: Oryza sativa Kitaake
Database: MapMan bin assignment (PLAZA 5.0)
Identifier: 22.3.1.4.2
Parent bin: Vesicle trafficking > post-Golgi trafficking > clathrin coated vesicle (CCV) machinery > AP-3 cargo adaptor complex

Genes assigned to this bin (1):
- OsKitaake01g491000
